# Novobiocin biosynthesis - Qingshengfaniella alkalisoli
KEGG pathway lit00401
Organism: Qingshengfaniella alkalisoli (Prokaryotes > Bacteria > Alphaproteobacteria > Qingshengfaniella)
Genes are placed on KEGG's reference pathway by orthology. The organism may not use every step.
Only part of this genome's gene assignments is listed here.
Class: Metabolism > Biosynthesis of other secondary metabolites

Reactions
  L-Tyrosine <=> 3-(4-Hydroxyphenyl)pyruvate. L-Tyrosine + 2-Oxoglutarate <=> 3-(4-Hydroxyphenyl)pyruvate + L-Glutamate (R00734, EC 2.6.1.1, 2.6.1.9). Catalysed by aspartate aminotransferase: FPZ52_09430; aspartate aminotransferase: FPZ52_09920; histidinol-phosphate aminotransferase: FPZ52_01510.
  Prephenate => 3-(4-Hydroxyphenyl)pyruvate. Prephenate + NAD+ <=> 3-(4-Hydroxyphenyl)pyruvate + CO2 + NADH + H+ (R01728, EC 1.3.1.12). Catalysed by cyclohexadieny/prephenate dehydrogenase: FPZ52_01515.
